Trehalose biosynthesis in Devosia geojensis

Class: Glycan biosynthesis. Proteins placed by automatic annotation (unreviewed entries).

Member: trehalose-phosphatase (EC 3.1.3.12). Genes: VE25_16050 (A0A0F5FPN3)
  alpha,alpha-trehalose 6-phosphate + H2O = alpha,alpha-trehalose + phosphate [RHEA:23420]
Other members. Genes: VE25_14840 (A0A0F5FR75)
